A KEGG organism pathway
Organism: Brasilonema octagenarum (Prokaryotes > Bacteria > Cyanobacteriota > Brasilonema)
Derived from the reference map by orthology, which does not show that the pathway is active here.
Only part of this genome's gene assignments is listed here.

Reactions
  di-trans,poly-cis-Undecaprenyl diphosphate => di-trans,poly-cis-Undecaprenyl phosphate. di-trans,poly-cis-Undecaprenyl diphosphate + H2O <=> di-trans,poly-cis-Undecaprenyl phosphate + Orthophosphate (R05627, EC 3.6.1.27). Catalysed by undecaprenyl-diphosphatase: DP113_02465.
  UDP-N-acetyl-D-glucosamine + di-trans,poly-cis-Undecaprenyl phosphate => N-Acetyl-alpha-D-glucosaminyl-diphospho-ditrans,octacis-undecaprenol. UDP-N-acetyl-D-glucosamine + di-trans,poly-cis-Undecaprenyl phosphate <=> N-Acetyl-alpha-D-glucosaminyl-diphospho-ditrans,octacis-undecaprenol + UMP (R12859, EC 2.7.8.33). Catalysed by UDP-GlcNAc:undecaprenyl-phosphate/decaprenyl-phosphate GlcNAc-1-phosphate transferase: DP113_27570.

Other genes on the map
  DP113_17015: LytR family transcriptional regulator [K01005; EC 2.7.8.-]
  DP113_20675: LytR family transcriptional regulator [K01005; EC 2.7.8.-]

The pathway described above: Teichoic acid biosynthesis - Brasilonema octagenarum
KEGG pathway box00552
Class: Metabolism > Glycan biosynthesis and metabolism

Teichoic acids (TAs) are a class of cell surface glycopolymers found in the cell wall of Gram-positive bacteria. They are anionic polymers consisting of glycerol phosphate (GroP) or ribitol phosphate (RboP) repeat units linked by phosphodiester bonds. There are two types of teichoic acids: wall teichoic acid (WTA), which is attached to peptidoglycan by a disaccharide linkage unit, and lipoteichoic acid (LTA), which is attached to the plasma membrane by the Glc-DAG anchor. The repat units of both WTA and LTA may further be modified by glycosyl residues and/or D-alanine esters, generating structural variations.
